Pathway: Flagellar assembly - Pyruvatibacter mobilis
KEGG pathway pmob02040
Organism: Pyruvatibacter mobilis (Prokaryotes > Bacteria > Alphaproteobacteria > Pyruvatibacter)
The steps and any description are KEGG's general ones. This genome's genes are matched to them by orthology.
Class: Cellular Processes > Cell motility

Genes
- fliE (HG718_04075): flagellar hook-basal body complex protein FliE [K02408]
- fliF (HG718_02335): flagellar M-ring protein FliF [K02409]
- fliG (HG718_02330): flagellar motor switch protein FliG [K02410]
- HG718_02325: hypothetical protein [K02411]
- fliI (HG718_02280): flagellar protein export ATPase FliI [K02412; EC 7.4.2.8]
- fliJ (HG718_02285): flagellar export protein FliJ [K02413]
- HG718_02350: hypothetical protein [K02414]
- HG718_04010: flagellar basal body protein FliL [K02415]
- fliM (HG718_04015): flagellar motor switch protein FliM [K02416]
- fliN (HG718_02320): flagellar motor switch protein FliN [K02417]
- fliN (HG718_05235): flagellar motor switch protein FliN [K02417]
- HG718_04060: FliO/MopB family protein [K02418]
- fliP (HG718_04055): flagellar type III secretion system pore protein FliP [K02419]
- fliQ (HG718_04080): flagellar biosynthesis protein FliQ [K02420]
- fliR (HG718_04085): flagellar type III secretion system protein FliR [K02421]
- flhA (HG718_02305): flagellar biosynthesis protein FlhA [K02400]
- flhB (HG718_04090): flagellar biosynthesis protein FlhB [K02401]
- flgA (HG718_03995): flagellar basal body P-ring formation protein FlgA [K02386]
- flgB (HG718_04065): flagellar basal body rod protein FlgB [K02387]
- flgC (HG718_04070): flagellar basal body rod protein FlgC [K02388]
- HG718_02345: hypothetical protein [K02389]
- HG718_03920: flagellar hook-basal body complex protein [K02390]
- flgF (HG718_04005): flagellar basal-body rod protein FlgF [K02391]
- flgG (HG718_04000): flagellar basal-body rod protein FlgG [K02392]
- HG718_03990: flagellar basal body L-ring protein FlgH [K02393]
- HG718_03975: flagellar basal body P-ring protein FlgI [K02394]
- HG718_03970: chemotactic signal-response protein chel [K02395]
- flgK (HG718_03925): flagellar hook-associated protein FlgK [K02396]
- HG718_03930: hypothetical protein [K02397]
- HG718_03945: flagellin [K02406]
- HG718_03950: hypothetical protein [K02406]
- HG718_02315: flagellar motor protein MotA [K02556]
- motA (HG718_05760): flagellar motor stator protein MotA [K02556]
- HG718_01930: peptidoglycan -binding protein [K02557]
- motB (HG718_05755): flagellar motor protein MotB [K02557]
- rpoD (HG718_03030): RNA polymerase sigma factor RpoD [K03086]
- rpoN (HG718_12250): RNA polymerase factor sigma-54 [K03092]
- HG718_02310: sigma-54-dependent Fis family transcriptional regulator [K10943]
